EMBL GEMs Chlamydia felis Fe C 56: Citric Acid Cycle
Organism: Chlamydia felis Fe C 56
6 reactions and 9 genes.
The model file names no subsystems; reactions are grouped by the subsystem or pathway that their identifiers have in BiGG, VMH, KEGG or MetaCyc, so a group may be only a fragment of its pathway.

1. Oxoglutarate dehydrogenase (dihydrolipoamide S-succinyltransferase) (AKGDb), EC 2.3.1.61
   CoA + S Succinyldihydrolipoamide -> Succinyl-CoA + Dihydrolipoamide  (cytosol)
   Genes: WP_011458138.1

2. Succinyl-CoA synthetase (ADP-forming) (SUCOAS), EC 6.2.1.5
   ATP + CoA + Succinate <-> ADP + Phosphate + Succinyl-CoA  (cytosol)
   Genes: WP_011457783.1 and WP_011457784.1

3. Fumarase (FUM), EC 4.2.1.2
   Fumarate + H2O <-> L-Malate  (cytosol)
   Genes: WP_011457820.1

4. Malate dehydrogenase (MDH), EC 1.1.1.37
   L-Malate + NAD+ <-> H+ + NADH + Oxaloacetate  (cytosol)
   Genes: WP_011457835.1

5. 2 oxoglutarate decarboxylase (OXGDC), EC 4.1.1.71
   2-Oxoglutarate + H+ -> CO2 + Succinic semialdehyde  (cytosol)
   Genes: WP_011458139.1

6. Succinate dehydrogenase (SUCD1), EC 1.3.5.1
   FADH2 + Fumarate -> FAD + Succinate  (cytosol)
   Genes: WP_011457601.1 and WP_011457602.1 and WP_011457603.1